Organism: Solanum tuberosum
Source: MapMan bin assignment (Mercator4 v7, UniTato)

Genes assigned to this bin (10):
Soltu.DM.06G019870 Soltu.DM.07G001490 Soltu.DM.07G001500 Soltu.DM.07G001510 Soltu.DM.07G001520 Soltu.DM.08G011640 Soltu.DM.08G011650 Soltu.DM.08G015950 Soltu.DM.08G015960 Sotub07g005500

MapMan bin: Phytohormone action > signalling peptides > NCRP (non-cysteine-rich-peptide) category > PNP-peptide activity > PNP precursor polypeptide
Identifier: 10.11.1.11.1
Parent bin: Phytohormone action > signalling peptides > NCRP (non-cysteine-rich-peptide) category > PNP-peptide activity
